Organism: Erigeron canadensis
Source: MapMan bin assignment (PLAZA 5.0)

2-isopropylmalate synthase (1):
ECA248G0333

Isopropylmalate isomerase heterodimer (3):
ECA240G2077, ECA248G0532, ECA248G1257

3-isopropylmalate dehydrogenase (2):
ECA232G4796 ECA240G4532

MapMan bin: Amino acid metabolism > biosynthesis > pyruvate family > pyruvate-derived amino acids > leucine
Identifier: 4.1.3.2.5
Parent bin: Amino acid metabolism > biosynthesis > pyruvate family > pyruvate-derived amino acids
Child terms with annotated genes: Amino acid metabolism > biosynthesis > pyruvate family > pyruvate-derived amino acids > leucine > 2-isopropylmalate synthase (1); Amino acid metabolism > biosynthesis > pyruvate family > pyruvate-derived amino acids > leucine > isopropylmalate isomerase heterodimer (3); Amino acid metabolism > biosynthesis > pyruvate family > pyruvate-derived amino acids > leucine > 3-isopropylmalate dehydrogenase (2)
